Csf3r
Organism: Rattus norvegicus (translated from human by orthology)
Identifier: A0A8I6B3M3

Regulation collected from pathway and interaction resources:
Csf2 (Granulocyte-macrophage colony-stimulating factor) activates Csf3r [CellCall, CellTalkDB, DIP, Fantom5, HPMR, Lit-BM-17, Ramilowski2015, SIGNOR, SignaLink3, Wang, connectomeDB2020, iTALK; PMID 11091218, 16720384, 11468284, 7691413, 9187659, 16492764, 23331499]
A6HIT8 activates Csf3r [CellCall, CellChatDB, CellPhoneDB, CellTalkDB, DIP, DLRP, EMBRACE, Fantom5, Guide2Pharma, HINT, HPRD, ICELLNET, KEGG, KEGG-MEDICUS, Kirouac2010, Ramilowski2015, SIGNOR, SPIKE, SignaLink3, Wang, connectomeDB2020, iTALK, scConnect; PMID 10364174, 16492764, 10537111, 15676205, 23331499]
A6HL40 activates (majority of sources) or inhibits Csf3r [HPRD, InnateDB, SPIKE, Wang; PMID 12133942, 17312100]
Csf1 (Macrophage colony-stimulating factor 1) activates Csf3r [SIGNOR, SignaLink3; PMID 16492764, 23331499]
Hck (Tyrosine-protein kinase HCK) activates Csf3r [HPRD, PhosphoPoint, PhosphoSite, SIGNOR, iPTMnet, phosphoELM; PMID 9790917, 8547634]
A0A8I6AM23 acts on Csf3r [HPRD, PhosphoPoint; PMID 7512720]
A6J6S3 acts on Csf3r [HPRD, PhosphoPoint; PMID 8197119]
A6K8V8 activates Csf3r [HPRD, Wang; PMID 14587040]
Jak2 (Tyrosine-protein kinase JAK2) acts on Csf3r [HPRD, PhosphoPoint; PMID 7775438]
Lck acts on Csf3r [HPRD, PhosphoPoint; PMID 9790917]
Lyn (Tyrosine-protein kinase Lyn) acts on Csf3r [HPRD, PhosphoPoint; PMID 8197119]
Spi1 acts on Csf3r [KEGG, SPIKE; PMID 8695841]
Signalling regulators without a cited paper, each inhibits Csf3r: A0A8I6A963, A6H9E6, A6K4I9, Cbl, Cblb, Cblc, Ptpn6, Socs2 [Wang]
Signalling regulators without a cited paper, each activates Csf3r: Epo, Gh1, Lep, Thpo [KEGG-MEDICUS]
Spi1 induces transcription of Csf3r [ARACNe-GTEx, DoRothEA-A, ExTRI, IntAct, KEGG, PAZAR, RegNetwork, TFactS, TRED, TRRUST, DoRothEA confidence A; PMID 10453008, 20864248, 7964503, 8695841]
Cebpb (CCAAT/enhancer-binding protein beta) induces transcription of Csf3r [ENCODE-proximal, GEREDB, RegNetwork, TRED, TRRUST, DoRothEA confidence A; PMID 10453008, 20659895]
A0A8I5ZY95 represses transcription of Csf3r [TRRUST, DoRothEA confidence D; PMID 7964503]
Cebpe (CCAAT/enhancer-binding protein epsilon) induces transcription of Csf3r [GOA; PMID 10233885]
Ets1 induces transcription of Csf3r [RegNetwork, TRED, TRRUST, DoRothEA confidence A; PMID 7964503]
Ets2 induces transcription of Csf3r [RegNetwork, TRED, TRRUST, DoRothEA confidence A; PMID 7964503]
Binding partners, no direction known: A6J6G1 [HINT, HPRD, Lit-BM-17; PMID 14557262, 17001306, 9824671]; Grb2 [HINT, HPRD, Lit-BM-17; PMID 14557262, 17001306, 9824671]